Pathway: Teichoic acid biosynthesis - Borrelia garinii subsp. bavariensis
KEGG pathway bga00552
Organism: Borrelia garinii subsp. bavariensis (Prokaryotes > Bacteria > Spirochaetota > Borreliella)
Derived from the reference map by orthology, which does not show that the pathway is active here.
Class: Metabolism > Glycan biosynthesis and metabolism

Reactions
di-trans,poly-cis-Undecaprenyl diphosphate => di-trans,poly-cis-Undecaprenyl phosphate. di-trans,poly-cis-Undecaprenyl diphosphate + H2O <=> di-trans,poly-cis-Undecaprenyl phosphate + Orthophosphate (R05627, EC 3.6.1.27). Catalysed by undecaprenyl-diphosphatase: bacA (BG0261).
UDP-D-glucose + 1,2-Diacyl-sn-glycerol => alpha-Glc-DAG. UDP-D-glucose + 1,2-Diacyl-sn-glycerol <=> UDP + alpha-Glc-DAG (R12902, EC 2.4.1.337). Catalysed by 1,2-diacylglycerol 3-alpha-glucosyltransferase: BG0463.
